Organism: Mus musculus (translated from human by orthology)

Regulation collected from pathway and interaction resources:
Ar (Androgen receptor) regulates transcription of [this gene product] [HTRIdb; PMID 20610535]
Binding partners, no direction known: Hdac1 [HINT, IntAct; PMID 23752268, 26496610, 33961781, 35271311]

Target: Pwwp2a
Identifier: Q69Z61
Protein name: PWWP domain-containing protein 2A